Organism: Bos taurus
Cofactors: Zinc (II) ion
EC: 4.2.1.1

Reactions catalysed
Water + Carbon dioxide => Hydrogen carbonate + Hydrogen Ion

Function
Reversible hydration of carbon dioxide.

Enzyme or complex: Carbonic anhydrase 1 (CA1, UniProt Q1LZA1)